Organism: Mesotoga prima MesG1.Ag.4.2, genome GCF_000147715.2 (Thermotogota); 1 of 2 orthologous groups of one pathway present.

- AsnB, Asparagine synthetase B (glutamine-hydrolyzing) (COG0367; EC 6.3.5.4): THEBA_RS00910 (WP_014730067.1, 474 aa), THEBA_RS00950 (WP_014730073.1, 475 aa)
Not found in this genome: AsnA (COG2502)

Pathway or system: Asparagine biosynthesis.
